Organism: Punica granatum
Source: MapMan bin assignment (PLAZA 5.0)

Nodulin-26-like intrinsic protein (8):
PGR004G2780, PGR102G0726, PGR031G0554, PGR042G3606, PGR004G1294, PGR083G0757, PGR031G2933, PGR119G0115

Plasma membrane intrinsic protein (13):
PGR004G0161, PGR031G0798, PGR031G3882, PGR042G1982, PGR044G1136, PGR044G2053, PGR102G3128, PGR119G2474, PGR142G0465, PGR142G1392, PGR142G1705, PGR142G2849, PGR142G3815

Tonoplast intrinsic protein (15):
PGR102G1136, PGR031G0392, PGR102G3056, PGR102G0110, PGR044G0274, PGR142G4018, PGR044G0342, PGR102G2683, PGR119G2140, PGR004G0359, PGR083G2402, PGR004G2065, PGR142G2656, PGR044G2062, PGR142G1066

Small basic intrinsic protein (3):
PGR042G0364, PGR042G1586, PGR042G3619

X-intrinsic protein (1):
PGR142G0426

MapMan bin: Solute transport > channels > MIP family
Identifier: 24.3.1
Parent bin: Solute transport > channels
Child terms with annotated genes: Solute transport > channels > MIP family > Nodulin-26-like intrinsic protein (NIP) (8); Solute transport > channels > MIP family > plasma membrane intrinsic protein (PIP) (13); Solute transport > channels > MIP family > tonoplast intrinsic protein (TIP) (15); Solute transport > channels > MIP family > small basic intrinsic protein (SIP) (3); Solute transport > channels > MIP family > X-intrinsic protein (XIP) (1)
